Organism: Burkholderia puraquae. Proteins placed by automatic annotation (unreviewed entries).

Member: chorismate lyase (EC 4.1.3.40). Genes: ubiC (B7G54_27840, A0A1X1PAF9)
  chorismate = 4-hydroxybenzoate + pyruvate [RHEA:16505]
Member: 4-hydroxybenzoate polyprenyltransferase (EC 2.5.1.39). Genes: ubiA (B7G54_26490, A0A1X1PB08)
  all-trans-octaprenyl diphosphate + 4-hydroxybenzoate = 4-hydroxy-3-(all-trans-octaprenyl)benzoate + diphosphate [RHEA:27782]
Member: 2-methoxy-6-polyprenyl-1,4-benzoquinol methylase (EC 2.1.1.201); demethylmenaquinone methyltransferase (EC 2.1.1.163). Genes: ubiE (B7G54_30340, A0A1X1P914)
  a 2-methoxy-6-(all-trans-polyprenyl)benzene-1,4-diol + S-adenosyl-L-methionine = a 5-methoxy-2-methyl-3-(all-trans-polyprenyl)benzene-1,4-diol + S-adenosyl-L-homocysteine + H(+) [RHEA:28286]
  a 2-demethylmenaquinol + S-adenosyl-L-methionine = a menaquinol + S-adenosyl-L-homocysteine + H(+) [RHEA:42640]
Member: 4-hydroxy-3-polyprenylbenzoate decarboxylase (EC 4.1.1.98). Genes: ubiD (B7G54_14370, A0A1X1PHF7)
  a 4-hydroxy-3-(all-trans-polyprenyl)benzoate + H(+) = a 2-(all-trans-polyprenyl)phenol + CO2 [RHEA:41680]
Member: 3-demethylubiquinol 3-O-methyltransferase (EC 2.1.1.64); 2-polyprenyl-6-hydroxyphenol methylase (EC 2.1.1.222). Genes: ubiG (B7G54_14870, A0A1X1PHP5)
  a 3-demethylubiquinol + S-adenosyl-L-methionine = a ubiquinol + S-adenosyl-L-homocysteine + H(+) [RHEA:44380]
  a 3-(all-trans-polyprenyl)benzene-1,2-diol + S-adenosyl-L-methionine = a 2-methoxy-6-(all-trans-polyprenyl)phenol + S-adenosyl-L-homocysteine + H(+) [RHEA:31411]
Member: 3-demethoxyubiquinol 3-hydroxylase (EC 1.14.99.60). Genes: coq7 (B7G54_29895, A0A1X1P9L6)
  a 5-methoxy-2-methyl-3-(all-trans-polyprenyl)benzene-1,4-diol + AH2 + O2 = a 3-demethylubiquinol + A + H2O [RHEA:50908]
Other members. Genes: B7G54_32925 (A0A1X1P7C2), ubiB (B7G54_30325, A0A1X1P8Y4), ubiJ (B7G54_30330, A0A1X1P903), ubiK (B7G54_28740, A0A1X1P9Q8), B7G54_26310 (A0A1X1PAV1)

Pathway: ubiquinone biosynthesis (cofactor biosynthesis) in Burkholderia puraquae.
